Exchange and demand reactions in Actinomyces urinae Marseille P2225
Subsystem of EMBL GEMs Actinomyces urinae Marseille P2225, a genome-scale metabolic model of Actinomyces urinae Marseille P2225. It holds 113 reactions.

Boundary reactions, extracellular space, both ways: (S)-Propane-1,2-diol; D-Glucose; H2O; Meso-2,6-Diaminoheptanedioate; H+; 2-Phosphoglycolate; L-Leucine; 3'-AMP; 3'-cmp; 3'-GMP; 3-Oxoadipate; L-alanine-D-glutamate-meso-2,6-diaminoheptanedioate; 3'-UMP; 4-Aminobenzoate; L-Alanine; Chloride; L-Arabinose; L Arabinitol; Acetaldehyde; N-Acetyl-D-glucosamine; Choline; N-Acetyl-D-mannosamine; Phosphate; Riboflavin; Ammonium; D-Alanyl-D-alanine; L-Asparagine; D-Alanine; L-Glutamine; Cys-Gly; Maltose; Maltotriose; N-Acetyl-D-glucosamine(anhydrous)N-Acetylmuramic acid; D Arabinose; Fe3+; L-Lysine; Ornithine; Potassium; L-Proline; Cellobiose; Benzoate; Calcium; Cellulose (n=6 repeating units); Citrate; Magnesium; Mn2+; Co2+; Zinc; CO2; Cu2+; O2; Decanoate (n-C10:0); Dodecanoate (n-C12:0); Dihydroxyacetone; D-Lactate; Deoxyribose; Ethanolamine; Fe2+; Enterochelin; Fe-enterobactin; Folate; D-Fructose; Glycerophosphoglycerol; D-Galactose; Galactitol; D-Glucuronate; Beta-1,3/1,4-glucan (Barley, n=6, Glc beta1->3,4 Glc); Beta-1,3/1,4-glucan (Barley, n=4, Glc beta1->3,4 Glc); Glycerol 3-phosphate; Glycine betaine; Glycolate; Guanine; Hydrogen sulfide; 4-Hydroxyphenylacetate; Hypoxanthine; Hexanoate (n-C6:0); Indole 3 acetaldehyde; L-Isoleucine; Lactose; KDO(2)-lipid (A); L-Lactate; Laminaribiose; Maltoheptaose; Maltotetraose; Two linked disacharide pentapeptide murein units (uncrosslinked, middle of chain); Two disacharide linked murein units, pentapeptide crosslinked tetrapeptide (A2pm->D-ala) (middle of chain); Two disacharide linked murein units, pentapeptide corsslinked tripeptide (A2pm->A2pm) (middle of chain); Three linked disacharide pentapeptide murein units (uncrosslinked, middle of chain); Three disacharide linked murein units (pentapeptide crosslinked tetrapeptide (A2pm->D-ala) tetrapeptide corsslinked tetrapeptide (A2pm->D-ala)) (middle of chain); Melibiose; L-Methionine; Undecaprenyl-diphospho-N-acetylmuramoyl-(N-acetylglucosamine)-L-ala-D-glu-meso-2,6-diaminopimeloyl-D-ala-D-ala; Undecaprenyl diphosphate; NMN; Undecaprenyl diphosphate galactose-rhamnose-mannose-abequose-acetyl; Octanoate (n-C8:0); Putrescine; Sulfate; L-Valine; Raffinose; D-Ribose; Salmochelin-S4-Fe-III; Salmochelin-S4; L Sorbose; Sucrose; Thiamin; Trimethylamine; Trimethylamine N-oxide; Trehalose; Uracil; Xylotriose; D-Xylose; Xylobiose.